Fatty acid beta-oxidation in Cuculus canorus

Class: Lipid metabolism. Proteins placed by automatic annotation (unreviewed entries).

Member: carnitine O-palmitoyltransferase (EC 2.3.1.21). Genes: N303_00224 (A0A091GCN6)
  (R)-carnitine + hexadecanoyl-CoA = O-hexadecanoyl-(R)-carnitine + CoA [RHEA:12661]
Member: carnitine O-octanoyltransferase (EC 2.3.1.137). Genes: N303_04188 (A0A091FX29)
  octanoyl-CoA + (R)-carnitine = O-octanoyl-(R)-carnitine + CoA [RHEA:17177]
  4,8-dimethylnonanoyl-CoA + (R)-carnitine = O-4,8-dimethylnonanoyl-(R)-carnitine + CoA [RHEA:44860]
Member. Genes: N303_10136 (A0A091G7G4)
  (3S)-hydroxyhexadecanoyl-CoA + NAD(+) = 3-oxohexadecanoyl-CoA + NADH + H(+) [RHEA:31159]
  (3S)-hydroxydecanoyl-CoA + NAD(+) = 3-oxodecanoyl-CoA + NADH + H(+) [RHEA:31187]
  (3S)-hydroxyhexadecanoyl-CoA = (2E)-hexadecenoyl-CoA + H2O [RHEA:31163]
Member. Genes: N303_10009 (A0A091FQ02)
  (3E,5Z)-octadienoyl-CoA = (2E,4E)-octadienoyl-CoA [RHEA:45244]
  (3E,5Z,8Z,11Z,14Z)-eicosapentaenoyl-CoA = (2E,4E,8Z,11Z,14Z)-eicosapentaenoyl-CoA [RHEA:45224]
Other members. Genes: N303_04802 (A0A091GU76)
